Protein glycosylation in Nestor notabilis

Class: Protein modification. Proteins placed by automatic annotation (unreviewed entries).

Member: alpha-1,6-mannosyl-glycoprotein 2-beta-N-acetylglucosaminyltransferase (EC 2.4.1.143). Genes: N333_02069 (A0A091RT02)
  an N(4)-{beta-D-GlcNAc-(1->2)-alpha-D-Man-(1->3)-[alpha-D-Man-(1->6)]-beta-D-Man-(1->4)-beta-D-GlcNAc-(1->4)-beta-D-GlcNAc}-L-asparaginyl-[protein] + UDP-N-acetyl-alpha-D-glucosamine = N(4)-{beta-D-GlcNAc-(1->2)-alpha-D-Man-(1->3)-[beta-D-GlcNAc-(1->2)-alpha-D-Man-(1->6)]-beta-D-Man-(1->4)-beta-D-GlcNAc-(1->4)-beta-D-GlcNAc}-L-asparaginyl-[protein] + UDP + H(+) [RHEA:12941]
Member: glycoprotein 6-alpha-L-fucosyltransferase (EC 2.4.1.68). Genes: N333_11980 (A0A091T825)
  N(4)-{beta-D-GlcNAc-(1->2)-alpha-D-Man-(1->3)-[beta-D-GlcNAc-(1->2)-alpha-D-Man-(1->6)]-beta-D-Man-(1->4)-beta-D-GlcNAc-(1->4)-beta-D-GlcNAc}-L-asparaginyl-[protein] + GDP-beta-L-fucose = an N(4)-{beta-D-GlcNAc-(1->2)-alpha-D-Man-(1->3)-[beta-D-GlcNAc-(1->2)-alpha-D-Man-(1->6)]-beta-D-Man-(1->4)-beta-D-GlcNAc-(1->4)-[alpha-L-Fuc-(1->6)]-beta-D-GlcNAc}-L-asparaginyl-[protein] + GDP + H(+) [RHEA:12985]
Member: dolichyldiphosphatase (EC 3.6.1.43). Genes: N333_00487 (A0A091SCS3)
  a di-trans,poly-cis-dolichyl diphosphate + H2O = a di-trans,poly-cis-dolichyl phosphate + phosphate + H(+) [RHEA:14385]
Member: alpha-1,6-mannosyl-glycoprotein 6-beta-N-acetylglucosaminyltransferase (EC 2.4.1.155). Genes: N333_08506 (A0A091S556)
  N(4)-{beta-D-GlcNAc-(1->2)-[beta-D-GlcNAc-(1->4)]-alpha-D-Man-(1->3)-[beta-D-GlcNAc-(1->2)-alpha-D-Man-(1->6)]-beta-D-Man-(1->4)-beta-D-GlcNAc-(1->4)-beta-D-GlcNAc}-L-asparaginyl-[protein] + UDP-N-acetyl-alpha-D-glucosamine = N(4)-{beta-D-GlcNAc-(1->2)-[beta-D-GlcNAc-(1->4)]-alpha-D-Man-(1->3)-[beta-D-GlcNAc-(1->2)-[beta-D-GlcNAc-(1->6)]-alpha-D-Man-(1->6)]-beta-D-Man-(1->4)-beta-D-GlcNAc-(1->4)-beta-D-GlcNAc}-L-asparaginyl-[protein] + UDP + H(+) [RHEA:16921]
Member: N-acetyllactosamine synthase (EC 2.4.1.90). Genes: N333_02273 (A0A091RPQ2), N333_05558 (A0A091SGA3)
  N-acetyl-D-glucosamine + UDP-alpha-D-galactose = beta-D-galactosyl-(1->4)-N-acetyl-D-glucosamine + UDP + H(+) [RHEA:17745]
Member: dolichyl-diphosphooligosaccharide--protein glycotransferase (EC 2.4.99.18). Genes: N333_00809 (A0A091RNU9), N333_04421 (A0A091SWQ2)
  a di-trans,poly-cis-dolichyl diphosphooligosaccharide + L-asparaginyl-[protein] = N(4)-(oligosaccharide-(1->4)-N-acetyl-beta-D-glucosaminyl-(1->4)-N-acetyl-beta-D-glucosaminyl)-L-asparaginyl-[protein] + a di-trans,poly-cis-dolichyl diphosphate + H(+) [RHEA:22980]
Member: galactosylgalactosylxylosylprotein 3-beta-glucuronosyltransferase (EC 2.4.1.135). Genes: N333_02829 (A0A091S126), N333_06173 (A0A091SU17)
  3-O-(beta-D-galactosyl-(1->3)-beta-D-galactosyl-(1->4)-beta-D-xylosyl)-L-seryl-[protein] + UDP-alpha-D-glucuronate = 3-O-(beta-D-GlcA-(1->3)-beta-D-Gal-(1->3)-beta-D-Gal-(1->4)-beta-D-Xyl)-L-seryl-[protein] + UDP + H(+) [RHEA:24168]
Member: dolichyl-P-Man:Man5GlcNAc2-PP-dolichol alpha-1,3-mannosyltransferase (EC 2.4.1.258). Genes: N333_04148 (A0A091RU14)
  an alpha-D-Man-(1->2)-alpha-D-Man-(1->2)-alpha-D-Man-(1->3)-[alpha-D-Man-(1->6)]-beta-D-Man-(1->4)-beta-D-GlcNAc-(1->4)-alpha-D-GlcNAc-diphospho-di-trans,poly-cis-dolichol + a di-trans,poly-cis-dolichyl beta-D-mannosyl phosphate = an alpha-D-Man-(1->2)-alpha-D-Man-(1->2)-alpha-D-Man-(1->3)-[alpha-D-Man-(1->3)-alpha-D-Man-(1->6)]-beta-D-Man-(1->4)-beta-D-GlcNAc-(1->4)-alpha-D-GlcNAc-diphospho-di-trans,poly-cis-dolichol + a di-trans,poly-cis-dolichyl phosphate + H(+) [RHEA:29527]
Member: dolichyl-P-Man:Man7GlcNAc2-PP-dolichol alpha-1,6-mannosyltransferase (EC 2.4.1.260). Genes: N333_02712 (A0A091RXR8)
  an alpha-D-Man-(1->2)-alpha-D-Man-(1->2)-alpha-D-Man-(1->3)-[alpha-D-Man-(1->2)-alpha-D-Man-(1->3)-alpha-D-Man-(1->6)]-beta-D-Man-(1->4)-beta-D-GlcNAc-(1->4)-alpha-D-GlcNAc-diphospho-di-trans,poly-cis-dolichol + a di-trans,poly-cis-dolichyl beta-D-mannosyl phosphate = an alpha-D-Man-(1->2)-alpha-D-Man-(1->2)-alpha-D-Man-(1->3)-[alpha-D-Man-(1->2)-alpha-D-Man-(1->3)-[alpha-D-Man-(1->6)]-alpha-D-Man-(1->6)]-beta-D-Man-(1->4)-beta-D-GlcNAc-(1->4)-alpha-D-GlcNAc-diphospho-di-trans,poly-cis-dolichol + a di-trans,poly-cis-dolichyl phosphate + H(+) [RHEA:29535]
Member: dolichyl-P-Glc:Man9GlcNAc2-PP-dolichol alpha-1,3-glucosyltransferase (EC 2.4.1.267). Genes: N333_07571 (A0A091SDR5)
  an alpha-D-Man-(1->2)-alpha-D-Man-(1->2)-alpha-D-Man-(1->3)-[alpha-D-Man-(1->2)-alpha-D-Man-(1->3)-[alpha-D-Man-(1->2)-alpha-D-Man-(1->6)]-alpha-D-Man-(1->6)]-beta-D-Man-(1->4)-beta-D-GlcNAc-(1->4)-alpha-D-GlcNAc-diphospho-di-trans,poly-cis-dolichol + a di-trans,poly-cis-dolichyl beta-D-glucosyl phosphate = an alpha-D-Glc-(1->3)-alpha-D-Man-(1->2)-alpha-D-Man-(1->2)-alpha-D-Man-(1->3)-[alpha-D-Man-(1->2)-alpha-D-Man-(1->3)-[alpha-D-Man-(1->2)-alpha-D-Man-(1->6)]-alpha-D-Man-(1->6)]-beta-D-Man-(1->4)-beta-D-GlcNAc-(1->4)-alpha-D-GlcNAc-diphospho-di-trans,poly-cis-dolichol + a di-trans,poly-cis-dolichyl phosphate + H(+) [RHEA:30635]
Member: glucosylceramide beta-1,4-galactosyltransferase (EC 2.4.1.274). Genes: N333_04415 (A0A091S5Y3), N333_03265 (A0A091SNU0)
  a beta-D-glucosyl-(1<->1')-N-acylsphing-4-enine + UDP-alpha-D-galactose = a beta-D-Gal-(1->4)-beta-D-Glc-(1<->1)-Cer(d18:1(4E)) + UDP + H(+) [RHEA:31495]
Member: protein O-mannose beta-1,4-N-acetylglucosaminyltransferase (EC 2.4.1.312). Genes: N333_10297 (A0A091RX66)
  3-O-(alpha-D-mannosyl)-L-threonyl-[protein] + UDP-N-acetyl-alpha-D-glucosamine = 3-O-(N-acetyl-beta-D-glucosaminyl-(1->4)-alpha-D-mannosyl)-L-threonyl-[protein] + UDP + H(+) [RHEA:37663]
Member: polypeptide N-acetylgalactosaminyltransferase (EC 2.4.1.41). Genes: N333_06446 (A0A091RTD4), N333_02909 (A0A091S111), N333_11099 (A0A091S528), N333_02932 (A0A091STX8), N333_02900 (A0A091SVV0), N333_02796 (A0A091SX77)
  L-threonyl-[protein] + UDP-N-acetyl-alpha-D-galactosamine = a 3-O-[N-acetyl-alpha-D-galactosaminyl]-L-threonyl-[protein] + UDP + H(+) [RHEA:52424]
  L-seryl-[protein] + UDP-N-acetyl-alpha-D-galactosamine = a 3-O-[N-acetyl-alpha-D-galactosaminyl]-L-seryl-[protein] + UDP + H(+) [RHEA:23956]
Member: ditrans,polycis-polyprenyl diphosphate synthase [(2E,6E)-farnesyl diphosphate specific] (EC 2.5.1.87). Genes: N333_13416 (A0A091S867)
  n isopentenyl diphosphate + (2E,6E)-farnesyl diphosphate = a di-trans,poly-cis-polyprenyl diphosphate + n diphosphate [RHEA:53008]
Member: dolichyl-phosphate-mannose--protein mannosyltransferase (EC 2.4.1.109). Genes: N333_10095 (A0A091RQR3), N333_04076 (A0A091RTM2)
  a di-trans,poly-cis-dolichyl beta-D-mannosyl phosphate + L-threonyl-[protein] = 3-O-(alpha-D-mannosyl)-L-threonyl-[protein] + a di-trans,poly-cis-dolichyl phosphate + H(+) [RHEA:53396]
  a di-trans,poly-cis-dolichyl beta-D-mannosyl phosphate + L-seryl-[protein] = 3-O-(alpha-D-mannosyl)-L-seryl-[protein] + a di-trans,poly-cis-dolichyl phosphate + H(+) [RHEA:17377]
Member. Genes: N333_05902 (A0A091SE50)
  an N-acetyl-alpha-neuraminyl-(2->3)-beta-D-galactosyl-(1->4)-N-acetyl-beta-D-glucosaminyl derivative + GDP-beta-L-fucose = an alpha-Neu5Ac-(2->3)-beta-D-Gal-(1->4)-[alpha-L-Fuc-(1->3)]-beta-D-GlcNAc derivative + GDP + H(+) [RHEA:56076]
Member. Genes: N333_05234 (A0A091RV16)
  N(4)-(alpha-D-Man-(1->2)-alpha-D-Man-(1->2)-alpha-D-Man-(1->3)-[alpha-D-Man-(1->2)-alpha-D-Man-(1->3)-[alpha-D-Man-(1->2)-alpha-D-Man-(1->6)]-alpha-D-Man-(1->6)]-beta-D-Man-(1->4)-beta-D-GlcNAc-(1->4)-beta-D-GlcNAc)-L-asparaginyl-[protein] (N-glucan mannose isomer 9A1,2,3B1,2,3) + UDP-alpha-D-glucose = N(4)-(alpha-D-Glc-(1->3)-alpha-D-Man-(1->2)-alpha-D-Man-(1->2)-alpha-D-Man-(1->3)-[alpha-D-Man-(1->2)-alpha-D-Man-(1->3)-[alpha-D-Man-(1->2)-alpha-D-Man-(1->6)]-alpha-D-Man-(1->6)]-beta-D-Man-(1->4)-beta-D-GlcNAc-(1->4)-beta-D-GlcNAc)-L-asparaginyl-[protein] + UDP + H(+) [RHEA:61304]
Member: peptide-O-fucosyltransferase (EC 2.4.1.221). Genes: N333_08674 (A0A091RYR5)
  L-seryl-[protein] + GDP-beta-L-fucose = 3-O-(alpha-L-fucosyl)-L-seryl-[protein] + GDP + H(+) [RHEA:63644]
  L-threonyl-[protein] + GDP-beta-L-fucose = 3-O-(alpha-L-fucosyl)-L-threonyl-[protein] + GDP + H(+) [RHEA:70491]
Member: peptide-O-fucosyltransferase (EC 2.4.1.221). Genes: N333_03271 (A0A091S8M3)
  L-threonyl-[protein] + GDP-beta-L-fucose = 3-O-(alpha-L-fucosyl)-L-threonyl-[protein] + GDP + H(+) [RHEA:70491]
  L-seryl-[protein] + GDP-beta-L-fucose = 3-O-(alpha-L-fucosyl)-L-seryl-[protein] + GDP + H(+) [RHEA:63644]
Other members. Genes: N333_13438 (A0A091RP48), N333_03018 (A0A091RQI8), N333_01105 (A0A091RSV8), N333_04552 (A0A091RT80), N333_03575 (A0A091RVN3), N333_13522 (A0A091RXM7), N333_02501 (A0A091RY10), N333_13055 (A0A091S3E3), N333_06373 (A0A091S5Y7), N333_05785 (A0A091S6M7), N333_02976 (A0A091S8X4), N333_02359 (A0A091SBR9), N333_10214 (A0A091SCB9), N333_07871 (A0A091SUA0), N333_11629 (A0A091SVJ3)
